One subsystem of EMBL GEMs Thiomicrospira pelophila DSM 1534, a genome-scale metabolic model of Thiomicrospira pelophila DSM 1534: 106 reactions and 84 genes.
The model file names no subsystems; reactions are grouped by the subsystem or pathway that their identifiers have in BiGG, VMH, KEGG or MetaCyc, so a group may be only a fragment of its pathway.

- 4-amino-4-deoxychorismate → 4-Aminobenzoate + H+ + Pyruvate in the cytosol. 4-aminobenzoate synthase (EC 4.1.3.38), encoded by WP_051678575.1 or WP_081836000.1.
- 4-Aminobenzoate + 6-hydroxymethyl-dihydropterin pyrophosphate → Dihydropteroate + Diphosphate in the cytosol. Dihydropteroate synthase (EC 2.5.1.15), encoded by WP_029933951.1.
- ATP + Dihydropteroate + L-Glutamate → ADP + 7,8-Dihydrofolate + H+ + Phosphate in the cytosol. Dihydrofolate synthase (EC 6.3.2.17), encoded by WP_029933944.1.
- 7,8-Dihydrofolate + H+ + NADPH ⇌ NADP+ + 5,6,7,8-Tetrahydrofolate in the cytosol. Dihydrofolate reductase (EC 1.5.1.3), encoded by WP_029933716.1 or WP_029933769.1.
- 2-Demethylmenaquinol 8 + S-Adenosyl-L-methionine → S-Adenosyl-L-homocysteine + H+ + Menaquinol 8 in the cytosol. S-adenosylmethione:2-demthylmenaquinole methyltransferase (menaquinone 8) (EC 2.1.1.163), encoded by WP_029935747.1.
- 5-amino-1-(5-phospho-D-ribosyl)imidazole + H2O → 4-Amino-2-methyl-5-phosphomethylpyrimidine + 2 Formate + 4 H+ in the cytosol. 4-amino-2-methyl-5-phosphomethylpyrimidine synthetase, encoded by WP_029933351.1.
- 4-Amino-2-methyl-5-phosphomethylpyrimidine + ATP → 2-Methyl-4-amino-5-hydroxymethylpyrimidine diphosphate + ADP in the cytosol. Phosphomethylpyrimidine kinase (EC 2.7.4.7), encoded by WP_029935413.1 or WP_038125784.1.
- 2-Methyl-4-amino-5-hydroxymethylpyrimidine diphosphate + 4-Methyl-5-(2-phosphoethyl)-thiazole + H+ → Diphosphate + Thiamin monophosphate in the cytosol. Thiamine-phosphate diphosphorylase (EC 2.5.1.3), encoded by WP_029935413.1.
- ATP + Thiamin monophosphate → ADP + Thiamine diphosphate in the cytosol. Thiamine-phosphate kinase (EC 2.7.4.16), encoded by WP_029934360.1 or WP_029935464.1.
- 5-amino-1-(5-phospho-D-ribosyl)imidazole + H2O + NAD+ → 4-Amino-2-methyl-5-phosphomethylpyrimidine + 2 Formate + 3 H+ + NADH in the cytosol. 4-amino-2-methyl-5-phosphomethylpyrimidine synthetase, encoded by WP_029933351.1.
- L-Aspartate + H+ → Beta-Alanine + CO2 in the cytosol. Aspartate 1-decarboxylase (EC 4.1.1.15), encoded by WP_029935471.1.
- Beta-Alanine + ATP + (R)-Pantoate → AMP + H+ + (R)-Pantothenate + Diphosphate in the cytosol. Pantothenate synthase (EC 6.3.2.1), encoded by WP_029935477.1.
- ATP + (R)-Pantothenate → D-4'-Phosphopantothenate + ADP + H+ in the cytosol. Pantothenate kinase (EC 2.7.1.33), encoded by WP_029933702.1.
- D-4'-Phosphopantothenate + CTP + L-Cysteine → N-((R)-4-Phosphopantothenoyl)-L-cysteine + CMP + H+ + Diphosphate in the cytosol. Phosphopantothenate-cysteine ligase (EC 6.3.2.5), encoded by WP_029936088.1.
- N-((R)-4-Phosphopantothenoyl)-L-cysteine + H+ → CO2 + Pantetheine 4'-phosphate in the cytosol. Phosphopantothenoylcysteine decarboxylase (EC 4.1.1.36), encoded by WP_029936088.1.
- ATP + H+ + Pantetheine 4'-phosphate → Dephospho-CoA + Diphosphate in the cytosol. Pantetheine-phosphate adenylyltransferase (EC 2.7.7.3), encoded by WP_029933711.1.
- ATP + Dephospho-CoA → ADP + CoA + H+ in the cytosol. Dephospho-CoA kinase (EC 2.7.1.24), encoded by WP_029935957.1.
- L-Aspartate + Ubiquinone-8 → H+ + Iminoaspartate + Ubiquinol-8 in the cytosol. L-aspartate oxidase, encoded by WP_029934419.1.
- Dihydroxyacetone phosphate + Iminoaspartate → 2 H2O + Phosphate + Quinolinate in the cytosol. Quinolinate synthase (EC 2.5.1.72), encoded by WP_029934376.1.
- 2 H+ + 5-Phospho-alpha-D-ribose 1-diphosphate + Quinolinate → CO2 + Nicotinate D-ribonucleotide + Diphosphate in the cytosol. Nicotinate-nucleotide diphosphorylase (carboxylating) (EC 2.4.2.19), encoded by WP_029934984.1.
- L-Aspartate + Fumarate → H+ + Iminoaspartate + Succinate in the cytosol. L-aspartate oxidase (EC 1.5.99), encoded by WP_029934419.1.
- L-Aspartate + O2 → H+ + Hydrogen peroxide + Iminoaspartate in the cytosol. L-aspartate oxidase (EC 1.4.3.16), encoded by WP_029934419.1.
- L-Cysteine + Dethiobiotin → L-Alanine + Biotin + 2 H+ in the cytosol. Biotin synthase (ala-L producing), encoded by WP_029933325.1.
- L-Alanine + Pyridoxal 5'-phosphate → Pyridoxamine 5'-phosphate + Pyruvate in the cytosol. Alanine transaminase, encoded by WP_029934339.1.
- H2O + Pyridoxamine 5'-phosphate → Phosphate + Pyridoxamine in the cytosol. Hypothetical enyme (EC 3.1.3.74), no gene assigned.
- H2O + O2 + Pyridoxamine 5'-phosphate → Hydrogen peroxide + Ammonium + Pyridoxal 5'-phosphate in the cytosol. Pyridoxamine 5'-phosphate oxidase (EC 1.4.3.5), encoded by WP_029935767.1.
- D-Alanine + Pyridoxal 5'-phosphate → Pyridoxamine 5'-phosphate + Pyruvate in the cytosol. D-alanine transaminase, encoded by WP_029934339.1.
- H2O + Pyridoxal 5'-phosphate → Phosphate + Pyridoxal in the cytosol. Pyridoxal 5-phosphate phosphatase (EC 3.1.3.74), encoded by WP_029933463.1.
- ATP + Pyridoxal → ADP + H+ + Pyridoxal 5'-phosphate in the cytosol. Pyridoxal kinase (EC 2.7.1.35), no gene assigned.
- Dethiobiotin + 2 Sulfur ⇌ Biotin + Hydrogen sulfide in the cytosol. Biotin synthase (EC 2.8.1.6), no gene assigned.
- S-Adenosyl-L-methionine + Dethiobiotin + Sulfur → Biotin + 5'-Deoxyadenosine + H+ + L-Methionine in the cytosol. Biotin synthase (EC 2.8.1.6), encoded by WP_029933325.1.
- 5'-Deoxyadenosine + H2O → 5'-deoxyribose + Adenine in the cytosol. 5'-deoxyadenosine nuclosidase, no gene assigned.
- Chorismate → 4-Hydroxybenzoate + Pyruvate in the cytosol. Chorismate pyruvate lyase (EC 4.1.3.40), encoded by WP_051678438.1.
- 4-Hydroxybenzoate + All-trans-Octaprenyl diphosphate → 3-Octaprenyl-4-hydroxybenzoate + Diphosphate in the cytosol. Hydroxybenzoate octaprenyltransferase (EC 2.5.1.39), encoded by WP_029933367.1.
- 3-Octaprenyl-4-hydroxybenzoate + H+ → 2-Octaprenylphenol + CO2 in the cytosol. Octaprenyl-hydroxybenzoate decarboxylase (EC 4.1.1.98), no gene assigned.
- 2-Octaprenylphenol + 0.5 O2 → 2-Octaprenyl-6-hydroxyphenol in the cytosol. 2-Octaprenylphenol hydroxylase, encoded by WP_038125938.1.
- D-Ribulose 5-phosphate → 3,4-dihydroxy-2-butanone 4-phosphate + Formate + H+ in the cytosol. 3,4-Dihydroxy-2-butanone-4-phosphate synthase (EC 4.1.99.12), encoded by WP_029934350.1.
- 4-(1-D-Ribitylamino)-5-aminouracil + 3,4-dihydroxy-2-butanone 4-phosphate → 6,7-Dimethyl-8-(1-D-ribityl)lumazine + 2 H2O + Phosphate in the cytosol. Riboflavin synthase (EC 2.5.1.78), encoded by WP_029934351.1.
- 2 6,7-Dimethyl-8-(1-D-ribityl)lumazine → 4-(1-D-Ribitylamino)-5-aminouracil + Riboflavin in the cytosol. Riboflavin synthase (EC 2.5.1.9), encoded by WP_029934349.1.
- ATP + Riboflavin → ADP + FMN + H+ in the cytosol. Riboflavin kinase (EC 2.7.1.26), encoded by WP_029933905.1.
- ATP + FMN + H+ → FAD + Diphosphate in the cytosol. FMN adenylyltransferase (EC 2.7.7.2), encoded by WP_029933905.1.
- FMN + H+ + NADPH → Reduced FMN + NADP+ in the cytosol. FMN reductase (EC 1.5.1.39), encoded by WP_029933445.1 or WP_081835955.1.
- ATP + 1-deoxy-D-xylulose → ADP + 1-deoxy-D-xylulose 5-phosphate + H+ in the cytosol. 1-Deoxy-D-xylulose kinase (EC 2.7.1), no gene assigned.
- 1-deoxy-D-xylulose 5-phosphate + NAD+ + O-Phospho-4-hydroxy-L-threonine → CO2 + H+ + 2 H2O + NADH + Pyridoxine 5'-phosphate + Phosphate in the cytosol. Pyridoxine 5'-phosphate synthase, encoded by WP_029934432.1 and WP_029935529.1.
- O2 + Pyridoxine 5'-phosphate → Hydrogen peroxide + Pyridoxal 5'-phosphate in the cytosol. Pyridoxine 5'-phosphate oxidase (EC 1.4.3.5), encoded by WP_029935767.1.
- ATP + L-Cysteine + 1-deoxy-D-xylulose 5-phosphate + L-Tyrosine → 4-Methyl-5-(2-phosphoethyl)-thiazole + L-Alanine + AMP + CO2 + H+ + H2O + Diphosphate + 4-Hydroxy-benzyl alcohol in the cytosol. Thiazole phosphate synthesis, encoded by WP_029933352.1.
- D-Erythrose 4-phosphate + H2O + NAD+ ⇌ 4-Phospho-D-erythronate + 2 H+ + NADH in the cytosol. Erythrose 4-phosphate dehydrogenase (EC 1.2.1.72), encoded by WP_029933645.1 or WP_029933761.1.
- 4-Phospho-D-erythronate + NAD+ ⇌ H+ + NADH + 2-Oxo-3-hydroxy-4-phosphobutanoate in the cytosol. Erythronate 4-phosphate (4per) dehydrogenase (EC 1.1.1.290), encoded by WP_029935611.1.
- L-Glutamate + 2-Oxo-3-hydroxy-4-phosphobutanoate ⇌ 2-Oxoglutarate + O-Phospho-4-hydroxy-L-threonine in the cytosol. O-Phospho-4-hydroxy-L-threonine:2-oxoglutarate aminotransferase (EC 2.6.1.52), encoded by WP_029934726.1.
- H2O + O-Phospho-4-hydroxy-L-threonine → 4-Hydroxy-L-threonine + Phosphate in the cytosol. 4-Hydroxy-L-threonine synthase (EC 4.2.3.1), no gene assigned.
- FAD + H+ + NADH → FADH2 + NAD+ in the cytosol. FAD reductase (EC 1.5.1.45), encoded by WP_081835955.1.
- FADH2 + 2 Fe3+ → FAD + 2 Fe2+ + 2 H+ in the cytosol. Fe(III) reduction, encoded by WP_081835955.1.
- Fe2+ + Protoporphyrin → 2 H+ + Protoheme in the cytosol. Ferrochelatase (EC 4.99.1.1), encoded by WP_029935903.1.
- ATP + FADH2 + 2 Fe2+ + H2O + SufBCD with bound [2Fe-2S] cluster + 2 SufSE with bound sulfur → ADP + FAD + 7 H+ + Phosphate + SufBCD with two bound [2Fe-2S] clusters + 2 SufSE sulfur acceptor complex in the cytosol. SUF [2Fe-2S] Synthesis II, no gene assigned.
- FADH2 + 2 H+ + SufBCD with two bound [2Fe-2S] clusters → FAD + SufBCD with bound [4Fe-4S] cluster in the cytosol. SUF [4Fe-4S] Reduction, encoded by WP_029935969.1 and WP_029935970.1 and WP_029935971.1.
- 4 H+ + SufBCD with bound [4Fe-4S] cluster → [4Fe-4S] iron-sulfur cluster + SufBCD scaffold complex in the cytosol. SUF [4Fe-4S] Transfer, no gene assigned.
- [4Fe-4S] iron-sulfur cluster + 2 S-Adenosyl-L-methionine + H+ + NAD+ + Octanoate (protein bound) → [2Fe-2S] iron-sulfur cluster + 2 5'-Deoxyadenosine + 2 Fe2+ + Lipoate (protein bound) + 2 L-Methionine + NADH in the cytosol. Lipoate synthase, encoded by WP_029935512.1.
- [2Fe-2S] iron-sulfur cluster + S-Adenosyl-L-methionine + Dethiobiotin → [2Fe-1S] desulfurated iron-sulfur cluster + Biotin + 5'-Deoxyadenosine + H+ + L-Methionine in the cytosol. Biotin synthase, encoded by WP_029933325.1.
- [2Fe-1S] desulfurated iron-sulfur cluster + ATP + H2O + SufBCD scaffold complex + SufSE with bound sulfur → ADP + 5 H+ + Phosphate + SufBCD with bound [2Fe-2S] cluster + SufSE sulfur acceptor complex in the cytosol. SUF [2Fe-2S] regeneration, encoded by WP_029935486.1 and WP_029935968.1 and WP_029935969.1 and WP_029935970.1 and WP_029935971.1.
- L-Cysteine + SufSE sulfur acceptor complex → L-Alanine + SufSE with bound sulfur in the cytosol. SUF Cysteine desulfuration, encoded by WP_029935486.1 and WP_029935968.1.
- ATP + GDP → AMP + H+ + Guanosine 3',5'-bis(diphosphate) in the cytosol. GDP diphosphokinase (EC 2.7.6.5), encoded by WP_029933563.1 or WP_029934785.1.
- H2O + Guanosine 3',5'-bis(diphosphate) → GDP + Diphosphate in the cytosol. Guanosine-3',5'-bis(diphosphate) 3'-diphosphatase (EC 3.1.7.2), encoded by WP_029933563.1.
- ATP + L-Cysteine + L-Glutamate → ADP + Gamma-L-Glutamyl-L-cysteine + H+ + Phosphate in the cytosol. Gamma-glutamylcysteine synthetase (EC 6.3.2.2), no gene assigned.
- ATP + Gamma-L-Glutamyl-L-cysteine + Glycine → ADP + Reduced glutathione + H+ + Phosphate in the cytosol. Glutathione synthetase (EC 6.3.2.3), encoded by WP_029933735.1.
- Oxidized glutathione + H+ + NADPH ⇌ 2 Reduced glutathione + NADP+ in the cytosol. Glutathione oxidoreductase (EC 1.8.1.7), encoded by WP_029933596.1.
- Reduced glutathione + H2O → Cys-Gly + L-Glutamate in the periplasm. Glutathione hydralase (periplasmic) (EC 3.4.19, 3.4.19.13), encoded by WP_029933717.1.
- GTP + H2O → 2-Amino-4-hydroxy-6-(erythro-1,2,3-trihydroxypropyl)dihydropteridine triphosphate + Formate + H+ in the cytosol. GTP cyclohydrolase I (EC 3.5.4.16), encoded by WP_029933749.1.
- 2-Amino-4-hydroxy-6-(erythro-1,2,3-trihydroxypropyl)dihydropteridine triphosphate + H2O → Dihydroneopterin monophosphate + H+ + Diphosphate in the cytosol. Dihydroneopterin triphosphate pyrophosphatase (EC 3.6.1.67), encoded by WP_029933559.1 or WP_029934974.1.
- Dihydroneopterin monophosphate + H2O → Dihydroneopterin + Phosphate in the cytosol. Dihydroneopterin monophosphate dephosphorylase (EC 3.6.1.-), encoded by WP_029933559.1 or WP_029934974.1.
- Dihydroneopterin ⇌ 6-hydroxymethyl dihydropterin + Glycolaldehyde in the cytosol. Dihydroneopterin aldolase reversible (EC 4.1.2.25), encoded by WP_081835965.1.
- 6-hydroxymethyl dihydropterin + ATP → 6-hydroxymethyl-dihydropterin pyrophosphate + AMP + H+ in the cytosol. 6-hydroxymethyl-dihydropterin pyrophosphokinase (EC 2.7.6.3), encoded by WP_029935481.1.
- GTP + 3 H2O → 2,5-Diamino-6-(ribosylamino)-4-(3H)-pyrimidinone 5'-phosphate + Formate + 2 H+ + Diphosphate in the cytosol. GTP cyclohydrolase II (25drapp) (EC 3.5.4.25), encoded by WP_029934350.1.
- 2,5-Diamino-6-(ribosylamino)-4-(3H)-pyrimidinone 5'-phosphate + H+ + H2O → 5-Amino-6-(5'-phosphoribosylamino)uracil + Ammonium in the cytosol. Diaminohydroxyphosphoribosylaminopryrimidine deaminase (25drapp) (EC 3.5.4.26), encoded by WP_029934348.1.
- 5-Amino-6-(5'-phosphoribosylamino)uracil + H+ + NADPH → 5-Amino-6-(5'-phosphoribitylamino)uracil + NADP+ in the cytosol. 5-amino-6-(5-phosphoribosylamino)uracil reductase (EC 1.1.1.193), encoded by WP_029934348.1.
- 5-Amino-6-(5'-phosphoribitylamino)uracil + H2O → 4-(1-D-Ribitylamino)-5-aminouracil + Phosphate in the cytosol. Pyrimidine phosphatase (EC 3.1.3.-), no gene assigned.
- ATP + GTP → AMP + Guanosine 3'-diphosphate 5'-triphosphate + H+ in the cytosol. GTP diphosphokinase (EC 2.7.6.5), encoded by WP_029934785.1.
- Guanosine 3'-diphosphate 5'-triphosphate + H2O → GTP + Diphosphate in the cytosol. Guanosine 3'-diphosphate 5'-triphosphate 3'-diphosphatase (EC 3.1.7.2), encoded by WP_029933563.1.
- Guanosine 3'-diphosphate 5'-triphosphate + H2O → H+ + Phosphate + Guanosine 3',5'-bis(diphosphate) in the cytosol. Guanosine-5'-triphosphate,3'-diphosphate diphosphatase (EC 3.6.1.40), encoded by WP_029936061.1.
- 4-Amino-5-hydroxymethyl-2-methylpyrimidine + ATP → 4-Amino-2-methyl-5-phosphomethylpyrimidine + ADP + H+ in the cytosol. Hydroxymethylpyrimidine kinase (ATP) (EC 2.7.1.49), encoded by WP_029935413.1 or WP_038125784.1.
- Isopentenyl diphosphate ⇌ Dimethylallyl diphosphate in the cytosol. Isopentenyl-diphosphate D-isomerase (EC 5.3.3.2), encoded by WP_029935826.1.
- Dimethylallyl diphosphate + Isopentenyl diphosphate → Geranyl diphosphate + Diphosphate in the cytosol. Dimethylallyltranstransferase (EC 2.5.1.1), encoded by WP_051678516.1.
- Geranyl diphosphate + Isopentenyl diphosphate → Farnesyl diphosphate + Diphosphate in the cytosol. Geranyltranstransferase (EC 2.5.1.10), encoded by WP_051678516.1.
- Farnesyl diphosphate + 5 Isopentenyl diphosphate → All-trans-Octaprenyl diphosphate + 5 Diphosphate in the cytosol. Octaprenyl pyrophosphate synthase (EC 2.5.1.90), encoded by WP_029936020.1.
- 1,4-Dihydroxy-2-naphthoate + All-trans-Octaprenyl diphosphate → 2-Demethylmenaquinone 8 + CO2 + H+ + Diphosphate in the cytosol. 1,4-dihydroxy-2-naphthoate octaprenyltransferase, no gene assigned.
- 2-Demethylmenaquinone 8 + S-Adenosyl-L-methionine → S-Adenosyl-L-homocysteine + H+ + Menaquinone 8 in the cytosol. S-adenosylmethione:2-demethylmenaquinone methyltransferase, encoded by WP_029935747.1.
- L-Aspartate + Menaquinone 8 → H+ + Iminoaspartate + Menaquinol 8 in the cytosol. L-aspartate oxidase, encoded by WP_029934419.1.
- Farnesyl diphosphate + 8 Isopentenyl diphosphate → 8 Diphosphate + Undecaprenyl diphosphate in the cytosol. Undecaprenyl diphosphate synthase (EC 2.5.1, 2.5.1.31, 2.5.1.), encoded by WP_081835985.1.
- H+ + Octanoyl-ACP (n-C8:0ACP) → Acyl carrier protein + Octanoate (protein bound) in the cytosol. Lipoyl(octanoyl) transferase, encoded by WP_038125928.1.
- 3-Methyl-2-oxobutanoate + H2O + 5,10-Methylenetetrahydrofolate → 2-Dehydropantoate + 5,6,7,8-Tetrahydrofolate in the cytosol. 3-methyl-2-oxobutanoate hydroxymethyltransferase (EC 2.1.2.11), encoded by WP_029935479.1.
- 2-Dehydropantoate + H+ + NADPH → NADP+ + (R)-Pantoate in the cytosol. 2-dehydropantoate 2-reductase (EC 1.1.1.169), no gene assigned.
- H2O + NAD+ → AMP + 2 H+ + NMN in the cytosol. NAD diphosphatase (EC 3.6.1.9), encoded by WP_029934828.1.
- ATP + H+ + NMN → NAD+ + Diphosphate in the cytosol. Nicotinamide-nucleotide adenylyltransferase (EC 2.7.7.18), encoded by WP_051678485.1.
- ATP + NAD+ → ADP + H+ + NADP+ in the cytosol. NAD kinase (EC 2.7.1.23), encoded by WP_029935113.1.
- ATP + Deamino-NAD+ + Ammonium → AMP + H+ + NAD+ + Diphosphate in the cytosol. NAD synthase (nh3) (EC 6.3.1.5), encoded by WP_029934510.1.
- O-Succinylbenzoyl-CoA → CoA + 1,4-Dihydroxy-2-naphthoate in the cytosol. Naphthoate synthase (EC 4.1.3.36), encoded by WP_029934251.1.
- ATP + N Ribosylnicotinamide C11H15N2O5 → ADP + H+ + NMN in the cytosol. Ribosylnicotinamide kinase (EC 2.7.1.22), no gene assigned.
- Coproporphyrinogen III + 2 H+ + O2 → 2 CO2 + 2 H2O + Protoporphyrinogen IX in the cytosol. Coproporphyrinogen oxidase (O2 required) (EC 1.3.3.3), encoded by WP_029933473.1.
- 1.5 O2 + Protoporphyrinogen IX → 3 H2O + Protoporphyrin in the cytosol. Protoporphyrinogen oxidase (aerobic) (EC 1.3.3.4), encoded by WP_029933917.1 or WP_029934936.1.
- 2 S-Adenosyl-L-methionine + Coproporphyrinogen III → 2 CO2 + 2 5'-Deoxyadenosine + 2 L-Methionine + Protoporphyrinogen IX in the cytosol. Oxygen Independent coproporphyrinogen-III oxidase (EC 1.3.99.22), encoded by WP_029933914.1 or WP_081836021.1.
- L-Glutamate 1-semialdehyde ⇌ 5-Amino-4-oxopentanoate in the cytosol. Glutamate-1-semialdehyde aminotransferase (EC 5.4.3.8), encoded by WP_029935414.1.
- 2 5-Amino-4-oxopentanoate → H+ + 2 H2O + Porphobilinogen in the cytosol. Porphobilinogen synthase (EC 4.2.1.24), encoded by WP_029933570.1.
- H2O + 4 Porphobilinogen → Hydroxymethylbilane + 4 Ammonium in the cytosol. Hydroxymethylbilane synthase (EC 4.3.1.8), encoded by WP_029933396.1.
- Hydroxymethylbilane → H2O + Uroporphyrinogen III in the cytosol. Uroporphyrinogen-III synthase (EC 4.2.1.75), encoded by WP_051678416.1.
- 4 H+ + Uroporphyrinogen III → 4 CO2 + Coproporphyrinogen III in the cytosol. Uroporphyrinogen decarboxylase (uroporphyrinogen III) (EC 4.1.1.37), encoded by WP_029933339.1.
- L-Glutamyl-tRNA(Glu) + H+ + NADPH → L-Glutamate 1-semialdehyde + NADP+ + TRNA (Glu) in the cytosol. Glutamyl-tRNA reductase (EC 1.2.1.70), encoded by WP_029933919.1.
- ATP + L-Glutamate + TRNA (Glu) → AMP + L-Glutamyl-tRNA(Glu) + Diphosphate in the cytosol. Glutamyl-tRNA synthetase (EC 6.1.1.24), encoded by WP_029934843.1 or WP_029934890.1.

Subsystem: Cofactor and Prosthetic Group Biosynthesis